Purine nucleoside salvage in Strigops habroptila

Class: Purine metabolism. Proteins placed by automatic annotation (unreviewed entries).

Member: purine-nucleoside phosphorylase (EC 2.4.2.1). Genes: PNP (A0A672TJN7)
  guanosine + phosphate = alpha-D-ribose 1-phosphate + guanine [RHEA:13233]
  inosine + phosphate = alpha-D-ribose 1-phosphate + hypoxanthine [RHEA:27646]
  2'-deoxyinosine + phosphate = 2-deoxy-alpha-D-ribose 1-phosphate + hypoxanthine [RHEA:27750]
  2'-deoxyguanosine + phosphate = 2-deoxy-alpha-D-ribose 1-phosphate + guanine [RHEA:27738]
Member: purine-nucleoside phosphorylase (EC 2.4.2.1). Genes: ENSSHBG00005000318.1 (A0A672TGP6)
  inosine + phosphate = alpha-D-ribose 1-phosphate + hypoxanthine [RHEA:27646]
  guanosine + phosphate = alpha-D-ribose 1-phosphate + guanine [RHEA:13233]
  2'-deoxyguanosine + phosphate = 2-deoxy-alpha-D-ribose 1-phosphate + guanine [RHEA:27738]
  2'-deoxyinosine + phosphate = 2-deoxy-alpha-D-ribose 1-phosphate + hypoxanthine [RHEA:27750]
